MapMan bin: Protein translocation > chloroplast > outer envelope TOC translocation system > receptor GTPase (Toc33/Toc34)
Species: Ceratophyllum demersum
Database: MapMan bin assignment (PLAZA 5.0)
Identifier: 23.1.2.3
Parent bin: Protein translocation > chloroplast > outer envelope TOC translocation system

Genes assigned to this bin (1):
- CDE11G0943
